Pentose phosphate pathway in Egicoccus halophilus EGI 80432

Genome GCF_004300825.1 (Actinomycetota); 6 of 8 orthologous groups present.

- Zwf, Glucose-6-phosphate dehydrogenase (COG0364; EC 1.1.1.49): ELR47_RS12850 (WP_130650262.1, 453 aa), ELR47_RS13600 (WP_130650386.1, 471 aa)
- Pgl, 6-phosphogluconolactonase (COG0363; EC 3.1.1.31): ELR47_RS13595 (WP_130650385.1, 231 aa)
- Rpe, Ribulose-5-phosphate 3-epimerase (COG0036; EC 5.1.3.1): ELR47_RS10640 (WP_130649877.1, 233 aa)
- RpiA, Ribose 5-phosphate isomerase A (COG0120; EC 5.3.1.6): ELR47_RS01650 (WP_130648306.1, 227 aa)
- TktA, Transketolase (COG0021; EC 2.2.1.1): ELR47_RS05020 (WP_130648895.1, 665 aa)
- TalB, Transaldolase (COG0176; EC 2.2.1.2): ELR47_RS16230 (WP_130650831.1, 217 aa)
Not found in this genome: Gnd (COG0362), RpiB (COG0698)
